A KEGG organism pathway
Organism: Streptomyces chromofuscus (Prokaryotes > Bacteria > Actinomycetota > Streptomyces)
Genes are placed on KEGG's reference pathway by orthology. The organism may not use every step.
Only part of this genome's gene assignments is listed here.

[Reactions]
- di-trans,poly-cis-Undecaprenyl diphosphate => di-trans,poly-cis-Undecaprenyl phosphate. di-trans,poly-cis-Undecaprenyl diphosphate + H2O <=> di-trans,poly-cis-Undecaprenyl phosphate + Orthophosphate (R05627, EC 3.6.1.27). Catalysed by undecaprenyl-diphosphatase: IPT68_05710, IPT68_28460; undecaprenyl-diphosphatase: IPT68_17250.
- UDP-N-acetyl-D-glucosamine + di-trans,poly-cis-Undecaprenyl phosphate => N-Acetyl-alpha-D-glucosaminyl-diphospho-ditrans,octacis-undecaprenol. UDP-N-acetyl-D-glucosamine + di-trans,poly-cis-Undecaprenyl phosphate <=> N-Acetyl-alpha-D-glucosaminyl-diphospho-ditrans,octacis-undecaprenol + UMP (R12859, EC 2.7.8.33). Catalysed by UDP-GlcNAc:undecaprenyl-phosphate/decaprenyl-phosphate GlcNAc-1-phosphate transferase: IPT68_19405, IPT68_25440.

The pathway described above: Teichoic acid biosynthesis - Streptomyces chromofuscus
KEGG pathway schf00552
Class: Metabolism > Glycan biosynthesis and metabolism
